Organism: Psychrosphaera haliotis. Proteins placed by automatic annotation (unreviewed entries).

Sub-pathway: prephenate from chorismate
Step 1 of 1: chorismate mutase (EC 5.4.99.5); prephenate dehydratase (EC 4.2.1.51). Genes: GNP35_07345 (A0A6N8F7T4)
  chorismate = prephenate [RHEA:13897]
  prephenate + H(+) = 3-phenylpyruvate + CO2 + H2O [RHEA:21648]

Not placed at a step:
Other members. Genes: tyrA (GNP35_08320, A0A6N8FAH7)

Pathway: prephenate biosynthesis (metabolic intermediate biosynthesis) in Psychrosphaera haliotis.
